Organism: Oreotrochilus melanogaster. Proteins placed by automatic annotation (unreviewed entries).

Sub-pathway: GMP from XMP (L-Gln route)
Step 1 of 1: GMP synthase (glutamine-hydrolyzing) (EC 6.3.5.2). Genes: Gmps (OREMEL_R02329, A0A7L3NPW6)
  XMP + L-glutamine + ATP + H2O = GMP + L-glutamate + AMP + diphosphate + 2 H(+) [RHEA:11680]

Pathway: GMP biosynthesis (purine metabolism) in Oreotrochilus melanogaster.
